Siroheme biosynthesis in Maritalea myrionectae

Class: Porphyrin-containing compound metabolism. Proteins placed by automatic annotation (unreviewed entries).

Sub-pathway: sirohydrochlorin from precorrin-2
Step 1 of 1: precorrin-2 dehydrogenase (EC 1.3.1.76). Genes: MXMO3_01506 (A0A2R4MDR7), MXMO3_02347 (A0A2R4MFS9)
  precorrin-2 + NAD(+) = sirohydrochlorin + NADH + 2 H(+) [RHEA:15613]

Not placed at a step:
Other members. Genes: MXMO3_03146 (A0A2R4MI16)
